A KEGG organism pathway
Organism: Rodentibacter pneumotropicus (Prokaryotes > Bacteria > other Gammaproteobacteria > Rodentibacter)
Projected from a reference pathway through KEGG orthologs, so not all of it need apply to this organism.

[Reaction sequence 1]
1) Pyruvate + Thiamin diphosphate => 2-(alpha-Hydroxyethyl)thiamine diphosphate. Pyruvate + Thiamin diphosphate <=> 2-(alpha-Hydroxyethyl)thiamine diphosphate + CO2 (R00014, EC 1.2.4.1). Catalysed by pyruvate dehydrogenase E1 component: aceE_1 (NCTC8284_02776).
2) 2-(alpha-Hydroxyethyl)thiamine diphosphate + Enzyme N6-(lipoyl)lysine <=> [Dihydrolipoyllysine-residue acetyltransferase] S-acetyldihydrolipoyllysine + Thiamin diphosphate (R03270, EC 1.2.4.1). Catalysed by pyruvate dehydrogenase E1 component: aceE_1.
3) [Dihydrolipoyllysine-residue acetyltransferase] S-acetyldihydrolipoyllysine <=> Acetyl-CoA + Enzyme N6-(dihydrolipoyl)lysine. Acetyl-CoA + Enzyme N6-(dihydrolipoyl)lysine <=> CoA + [Dihydrolipoyllysine-residue acetyltransferase] S-acetyldihydrolipoyllysine (R02569, EC 2.3.1.12). Catalysed by pyruvate dehydrogenase E2 component (dihydrolipoyllysine-residue acetyltransferase): aceF (NCTC8284_02775).
Alternative to steps 1-3: Pyruvate => Acetyl-CoA. Pyruvate + CoA + NAD+ <=> Acetyl-CoA + CO2 + NADH + H+ (R00209, EC 1.2.1.104). Catalysed by pyruvate dehydrogenase E1 component: aceE_1; dihydrolipoyl dehydrogenase: lpd (NCTC8284_02774); pyruvate dehydrogenase E2 component (dihydrolipoyllysine-residue acetyltransferase): aceF.
4) Enzyme N6-(dihydrolipoyl)lysine <=> Enzyme N6-(lipoyl)lysine. Enzyme N6-(dihydrolipoyl)lysine + NAD+ <=> Enzyme N6-(lipoyl)lysine + NADH + H+ (R07618, EC 1.8.1.4). Catalysed by dihydrolipoyl dehydrogenase: lpd.

[Reaction sequence 2]
1) Phosphoenolpyruvate + CO2 => Oxaloacetate. Orthophosphate + Oxaloacetate <=> H2O + Phosphoenolpyruvate + CO2 (R00345, EC 4.1.1.31). Catalysed by phosphoenolpyruvate carboxylase: ppc_2 (NCTC8284_02224).
2) Oxaloacetate <=> (S)-Malate. (S)-Malate + NAD+ <=> Oxaloacetate + NADH + H+ (R00342, EC 1.1.1.37). Catalysed by malate dehydrogenase: mdh (NCTC8284_02017).

[Further reactions]
(S)-Malate <=> Pyruvate + CO2. (S)-Malate + NADP+ <=> Pyruvate + CO2 + NADPH + H+ (R00216, EC 1.1.1.40). Catalysed by malate dehydrogenase (oxaloacetate-decarboxylating)(NADP+): maeB_2 (NCTC8284_03272).
Acetyl phosphate <=> Acetate. ATP + Acetate <=> ADP + Acetyl phosphate (R00315, EC 2.7.2.1). Catalysed by acetate kinase: ackA (NCTC8284_01517).
Phosphoenolpyruvate => Pyruvate. ATP + Pyruvate <=> ADP + Phosphoenolpyruvate (R00200, EC 2.7.1.40). Catalysed by pyruvate kinase: pykA_2 (NCTC8284_01720).
Acetyl-CoA + Formate <=> Pyruvate. Acetyl-CoA + Formate <=> CoA + Pyruvate (R00212, EC 2.3.1.54). Catalysed by formate C-acetyltransferase: pflB_1 (NCTC8284_03639).
Acetyl-CoA => Acetoacetyl-CoA. 2 Acetyl-CoA <=> CoA + Acetoacetyl-CoA (R00238, EC 2.3.1.9). Catalysed by acetyl-CoA C-acetyltransferase: thlA (NCTC8284_03601).
Acetyl-CoA => Malonyl-CoA. ATP + Acetyl-CoA + HCO3- <=> ADP + Orthophosphate + Malonyl-CoA (R00742, EC 6.4.1.2). Catalysed by acetyl-CoA carboxylase carboxyl transferase subunit alpha: accA (NCTC8284_01263); acetyl-CoA carboxylase carboxyl transferase subunit beta: accD_1 (NCTC8284_01911); acetyl-CoA carboxylase biotin carboxyl carrier protein: accB (NCTC8284_00968).
Acetyl-CoA => alpha-Isopropylmalate. alpha-Isopropylmalate + CoA <=> Acetyl-CoA + 3-Methyl-2-oxobutanoic acid + H2O (R01213, EC 2.3.3.13). Catalysed by 2-isopropylmalate synthase: leuA_3 (NCTC8284_01047).
Pyruvate <=> (R)-Lactate. (R)-Lactate + Quinone <=> Pyruvate + Hydroquinone (R11591, EC 1.1.5.12). Catalysed by D-lactate dehydrogenase (quinone): dld_1 (NCTC8284_01089).
(R)-Lactate <=> Pyruvate. (R)-Lactate + NAD+ <=> Pyruvate + NADH + H+ (R00704, EC 1.1.1.28). Catalysed by D-lactate dehydrogenase (quinone): dld_1.
Oxaloacetate <=> Phosphoenolpyruvate. ATP + Oxaloacetate <=> ADP + Phosphoenolpyruvate + CO2 (R00341, EC 4.1.1.49). Catalysed by phosphoenolpyruvate carboxykinase (ATP): pckA (NCTC8284_03890).
Phosphoenolpyruvate => Pyruvate. Nucleoside triphosphate + Pyruvate <=> NDP + Phosphoenolpyruvate (R02320, EC 2.7.1.40). Catalysed by pyruvate kinase: pykA_2.
Oxaloacetate => Pyruvate. Oxaloacetate + 2 Sodium cation <=> Pyruvate + CO2 + 2 Sodium cation (R12212, EC 7.2.4.2). Catalysed by oxaloacetate decarboxylase (Na+ extruding) subunit alpha: oadA_1 (NCTC8284_00505); carboxybiotin decarboxylase: oadB (NCTC8284_00504).
(S)-Malate <=> Fumarate. (S)-Malate <=> Fumarate + H2O (R01082, EC 4.2.1.2). Catalysed by fumarate hydratase, class II: fumC_4 (NCTC8284_02867).
Fumarate => Succinate. Quinone + Succinate <=> Hydroquinone + Fumarate (R02164, EC 1.3.5.1). Catalysed by succinate dehydrogenase flavoprotein subunit: frdA (NCTC8284_01185); succinate dehydrogenase iron-sulfur subunit: frdB_1 (NCTC8284_01183); succinate dehydrogenase subunit C: frdC (NCTC8284_01182); succinate dehydrogenase subunit D: frdD (NCTC8284_01181).
Acetaldehyde <=> Acetate. Acetaldehyde + NAD+ + H2O <=> Acetate + NADH + H+ (R00710, EC 1.2.1.3). Catalysed by aldehyde dehydrogenase (NAD+): hpcC_2 (NCTC8284_01092).
(R)-S-Lactoylglutathione => (R)-Lactate. (R)-S-Lactoylglutathione + H2O <=> Glutathione + (R)-Lactate (R01736, EC 3.1.2.6). Catalysed by hydroxyacylglutathione hydrolase: NCTC8284_01646, gloB_2 (NCTC8284_03301).
Methylglyoxal => (R)-Lactate. (R)-Lactate <=> Methylglyoxal + H2O (R09796, EC 4.2.1.130). Catalysed by D-lactate dehydratase / protein deglycase: hchA (NCTC8284_03882).

[Compounds on the reference map, across all species]
Pyruvate; Acetyl-CoA; Acetate; Oxaloacetate; Succinate; Formate; Thiamin diphosphate; Phosphoenolpyruvate; Malonyl-CoA; Acetaldehyde; Fumarate; (S)-Malate; (S)-Lactate; Acetyl phosphate; (R)-Lactate; Acetoacetyl-CoA; (S)-Lactaldehyde; Ethanol; Methylglyoxal; (R)-Lactaldehyde; (R)-2-Hydroxybutane-1,2,4-tricarboxylate; (R)-2-Ethylmalate; alpha-Isopropylmalate; Acetylenedicarboxylate; (R)-S-Lactoylglutathione; 2-Hydroxyethylenedicarboxylate; 2-(alpha-Hydroxyethyl)thiamine diphosphate; Acetyl adenylate; 2-Propylmalate; Enzyme N6-(lipoyl)lysine; Enzyme N6-(dihydrolipoyl)lysine; [Dihydrolipoyllysine-residue acetyltransferase] S-acetyldihydrolipoyllysine

This pathway is Pyruvate metabolism - Rodentibacter pneumotropicus.
KEGG pathway rpne00620
Class: Metabolism > Carbohydrate metabolism

[Modules complete in this genome]
CAM (Crassulacean acid metabolism), dark (M00168)
Pyruvate oxidation, pyruvate => acetyl-CoA (M00307)

[Related pathways]
Glycolysis / Gluconeogenesis; Citrate cycle (TCA cycle); Fatty acid biosynthesis; Alanine, aspartate and glutamate metabolism; Glycine, serine and threonine metabolism; Valine, leucine and isoleucine biosynthesis; Lysine biosynthesis; Glyoxylate and dicarboxylate metabolism; Propanoate metabolism; Butanoate metabolism; Nicotinate and nicotinamide metabolism
